Gut microbiome atlas model msp_0114: One carbon pool by folate
Organism: Bacteroides coprophilus (metagenomic species pangenome msp_0114)
17 reactions.
The model file names no subsystems; reactions are grouped by the subsystem or pathway that their identifiers have in BiGG, VMH, KEGG or MetaCyc, so a group may be only a fragment of its pathway.

1. 5,6,7,8-Tetrahydrofolate:NAD+ oxidoreductase, EC 1.5.1.3
   NADH + H+ + Dihydrofolate -> NAD + Tetrahydrofolate  (cytosol)

2. Formate:tetrahydrofolate ligase (ADP-forming), EC 3.5.4.9, 6.3.4.3
   ATP + Formate + Tetrahydrofolate -> ADP + Phosphate + 10-Formyltetrahydrofolate  (cytosol)

3. 5,10-Methenyltetrahydrofolate 5-hydrolase(decyclizing), EC 3.5.4.9, 6.3.4.3
   H2O + 5-10-Methenyltetrahydrofolate <-> H+ + 10-Formyltetrahydrofolate  (cytosol)

4. 10-Formyltetrahydrofolate:L-methionyl-tRNA N-formyltransferase, EC 2.1.2.9
   10-Formyltetrahydrofolate + L-Methionyl-tRNA -> H+ + Tetrahydrofolate + N-Formylmethionyl-tRNA  (cytosol)

5. dihydrofolate reductase, EC 1.5.1.3
   2 NADP + Tetrahydrofolate -> 2 NADPH + 2 H+ + Folate  (cytosol)

6. 5,6,7,8-Tetrahydrofolate:NAD+ oxidoreductase, EC 1.5.1.3
   2 NAD + Tetrahydrofolate <-> 2 NADH + 2 H+ + Folate  (cytosol)

7. 5,6,7,8-Tetrahydrofolate:NADP+ oxidoreductase, EC 1.5.1.3
   NADPH + H+ + Dihydrofolate -> NADP + Tetrahydrofolate  (cytosol)

8. 5,10-methylenetetrahydrofolate:NADP+ oxidoreductase, EC 1.5.1.5
   NADP + 5-10-Methylenetetrahydrofolate <-> NADPH + 5-10-Methenyltetrahydrofolate  (cytosol)

9. S-Aminomethyldihydrolipoylprotein:(6S)-tetrahydrofolate, EC 2.1.2.10
   H2O + 5-10-Methenyltetrahydrofolate <-> H+ + 5-Formyltetrahydrofolate  (cytosol)

10. 5-Formyltetrahydrofolate cyclo-ligase (ADP-forming), EC 6.3.3.2
   ATP + 5-Formyltetrahydrofolate -> ADP + Phosphate + 5-10-Methenyltetrahydrofolate  (cytosol)

11. rxn03005, EC 2.1.2.2
   H2O + 5-10-Methenyltetrahydrofolate + GAR -> 2 H+ + Tetrahydrofolate + N-Formyl-GAR  (cytosol)

12. 5-Formyltetrahydrofolate:L-glutamate N-formiminotransferase, EC 2.1.2.5
   L-Glutamate + 5-Formyltetrahydrofolate -> H+ + Tetrahydrofolate + N-Formyl-L-glutamate  (cytosol)

13. 5-methyltetrahydrofolate:NADP+ oxidoreductase, EC 1.5.1.20, 1.7.99.5
   NADPH + H+ + 5-10-Methylenetetrahydrofolate -> NADP + 5-Methyltetrahydrofolate  (cytosol)

14. Dihydrofolate:NAD+ oxidoreductase, EC 1.5.1.3
   NAD + Dihydrofolate -> NADH + H+ + Folate  (cytosol)

15. Dihydrofolate:NADP+ oxidoreductase, EC 1.5.1.3
   NADP + Dihydrofolate -> NADPH + H+ + Folate  (cytosol)

16. 5-Formiminotetrahydrofolate ammonia-lyase (cyclizing), EC 4.3.1.4
   2 H+ + 5-Formiminotetrahydrofolate -> NH3 + 5-10-Methenyltetrahydrofolate  (cytosol)

17. 5-methyltetrahydrofolate:NAD+ oxidoreductase, EC 1.5.1.20
   NADH + H+ + 5-10-Methylenetetrahydrofolate -> NAD + 5-Methyltetrahydrofolate  (cytosol)